Menaquinone biosynthesis in Bifidobacterium moukalabense DSM 27321

Class: Quinol/quinone metabolism. Proteins placed by automatic annotation (unreviewed entries).

Sub-pathway: menaquinol from 1,4-dihydroxy-2-naphthoate
Step 1 of 2: 1,4-dihydroxy-2-naphthoate polyprenyltransferase (EC 2.5.1.74). Genes: menA (BMOU_1792, W4N7B8)
  an all-trans-polyprenyl diphosphate + 1,4-dihydroxy-2-naphthoate + H(+) = a 2-demethylmenaquinol + CO2 + diphosphate [RHEA:26478]
